L-tryptophan biosynthesis in Wenzhouxiangella marina

Class: Amino-acid biosynthesis. Proteins placed by automatic annotation (unreviewed entries).

Sub-pathway: L-tryptophan from chorismate
Step 1 of 5: anthranilate synthase (EC 4.1.3.27). Genes: trpE (WM2015_653, A0A0K0XTJ5)
  chorismate + L-glutamine = anthranilate + pyruvate + L-glutamate + H(+) [RHEA:21732]
Step 2 of 5: anthranilate phosphoribosyltransferase (EC 2.4.2.18). Genes: trpD (WM2015_655, A0A0K0XTT6)
  N-(5-phospho-beta-D-ribosyl)anthranilate + diphosphate = 5-phospho-alpha-D-ribose 1-diphosphate + anthranilate [RHEA:11768]
Step 3 of 5: phosphoribosylanthranilate isomerase (EC 5.3.1.24). Genes: trpF (WM2015_2046, A0A0K0XXS2)
  N-(5-phospho-beta-D-ribosyl)anthranilate = 1-(2-carboxyphenylamino)-1-deoxy-D-ribulose 5-phosphate [RHEA:21540]
Step 4 of 5: indole-3-glycerol-phosphate synthase (EC 4.1.1.48). Genes: trpC (WM2015_656, A0A0K0XTT8)
  1-(2-carboxyphenylamino)-1-deoxy-D-ribulose 5-phosphate + H(+) = (1S,2R)-1-C-(indol-3-yl)glycerol 3-phosphate + CO2 + H2O [RHEA:23476]
Step 5 of 5: tryptophan synthase (EC 4.2.1.20). Genes: trpA (WM2015_2044, A0A0K0XXI5), trpB (WM2015_2045, A0A0K0XXK7)
  (1S,2R)-1-C-(indol-3-yl)glycerol 3-phosphate + L-serine = D-glyceraldehyde 3-phosphate + L-tryptophan + H2O [RHEA:10532]
